Organism: Lotus japonicus
Source: MapMan bin assignment (PLAZA 5.0)

Genes assigned to this bin (6):
Lj4g0006575, Lj1g0007731, Lj6g0012799, Lj1g0027768, Lj4g0015351, Lj5g0019972

MapMan bin: Protein modification > phosphorylation > TKL protein kinase superfamily > protein kinase (RKF3)
Identifier: 18.4.1.23
Parent bin: Protein modification > phosphorylation > TKL protein kinase superfamily
